# Arginine biosynthesis - Plasmodium chabaudi
KEGG pathway pcb00220
Organism: Plasmodium chabaudi (Eukaryotes > Protists > Alveolates > Apicomplexans)
The steps and any description are KEGG's general ones. This genome's genes are matched to them by orthology.
Class: Metabolism > Amino acid metabolism

[Reactions]
* Ammonia => L-Glutamine. ATP + L-Glutamate + Ammonia <=> ADP + Orthophosphate + L-Glutamine (R00253, EC 6.3.1.2). Catalysed by glutamine synthetase: PCHAS_0823800.
* L-Glutamine => Carbamoyl phosphate. 2 ATP + L-Glutamine + HCO3- + H2O <=> 2 ADP + Orthophosphate + L-Glutamate + Carbamoyl phosphate (R00575, EC 6.3.5.5). Catalysed by carbamoyl-phosphate synthase: PCHAS_1408600.
* L-Arginine => L-Ornithine + Urea. L-Arginine + H2O <=> L-Ornithine + Urea (R00551, EC 3.5.3.1). Catalysed by arginase: PCHAS_0415700.
* L-Glutamate <=> Ammonia. L-Glutamate + NAD+ + H2O <=> 2-Oxoglutarate + Ammonia + NADH + H+ (R00243, EC 1.4.1.2). Catalysed by glutamate dehydrogenase: PCHAS_1228900.
* L-Glutamate <=> Ammonia. L-Glutamate + NADP+ + H2O <=> 2-Oxoglutarate + Ammonia + NADPH + H+ (R00248, EC 1.4.1.4). Catalysed by glutamate dehydrogenase (NADP+): PCHAS_1014800, PCHAS_1027000.
* L-Glutamine => Ammonia. L-Glutamine + H2O <=> L-Glutamate + Ammonia (R00256, EC 6.3.5.5). Catalysed by carbamoyl-phosphate synthase: PCHAS_1408600.
* 2-Oxoglutarate => L-Glutamate. L-Aspartate + 2-Oxoglutarate <=> Oxaloacetate + L-Glutamate (R00355, EC 2.6.1.1). Catalysed by aspartate aminotransferase, mitochondrial: PCHAS_0304500.

[Compounds on the reference map, across all species]
CO2; Ammonia; L-Glutamate; 2-Oxoglutarate; L-Aspartate; L-Arginine; L-Glutamine; L-Ornithine; Urea; Fumarate; Carbamoyl phosphate; HCO3-; L-Citrulline; N-Acetylornithine; N-Acetyl-L-glutamate; Urea-1-carboxylate; N-Acetyl-L-glutamate 5-semialdehyde; N-(L-Arginino)succinate; N-Acetyl-L-glutamate 5-phosphate; N-Acetyl-L-citrulline; LysW-L-glutamate; LysW-L-glutamyl 5-phosphate; LysW-L-glutamate 5-semialdehyde; LysW-L-ornithine

[Related pathways]
* Citrate cycle (TCA cycle); Pyrimidine metabolism; Alanine, aspartate and glutamate metabolism; Arginine and proline metabolism; Nitrogen metabolism
